Atg4b
Organism: Mus musculus (translated from human by orthology)
Identifier: A0A0R4J065

Regulation collected from pathway and interaction resources:
1. Ulk1 inhibits Atg4b [PhosphoSite, REACH, SIGNOR, SPIKE, Sparser; PMID 28821708, 29233870, 29312531, 31878323, 20562859]
2. Akt1 (RAC-alpha serine/threonine-protein kinase) activates Atg4b [PhosphoSite, REACH, SIGNOR, Sparser; PMID 29165041, 33607258, 30443548, 31771238]
3. Pfkp (ATP-dependent 6-phosphofructokinase, platelet type) activates Atg4b [PhosphoSite, REACH, SIGNOR; PMID 33607258]
4. Rnf5 (E3 ubiquitin-protein ligase RNF5) inhibits Atg4b [SIGNOR; PMID 23093945]
5. Ar (Androgen receptor) regulates transcription of Atg4b [HTRIdb; PMID 20610535]
6. Hif1a (Hypoxia-inducible factor 1-alpha) regulates transcription of Atg4b [HTRIdb; PMID 19828020]
7. Binding partners, no direction known: Ambra1 [SPIKE; PMID 20562859]; Anxa1 [SPIKE; PMID 20562859]; Atg101 [SPIKE; PMID 20562859]; Map1lc3a [BioGRID, HINT, HuRI, InnateDB, IntAct, KEGG-MEDICUS, Lit-BM-17, SPIKE; PMID 16183633, 19322194, 19549685, 20562859, 28287329, 15187094, 32296183, 16169070]; Syne3 [HPRD, SPIKE; PMID 16169070]; Uvrag [SPIKE; PMID 20562859]